Clusters of the STRING functional association network
Organism: Cicer arietinum
Each line gives the genes, then the name.

LOC101512443, LOC101509663, LOC101512478, LOC101496629, LOC101494997, LOC101499600, LOC101491903, LOC101493382, LOC101505757, LOC101505320, LOC101496156 -> RNA polymerase III complex
LOC101512478, LOC101494997, LOC101499600, LOC101491903, LOC101493382, LOC101496156 -> RNA polymerase III complex
LOC101496788, LOC101507754, LOC101515493, LOC101497159, LOC101507815, LOC101500974, LOC101490748, LOC101500708, LOC101496606, LOC101514434 -> RNA Polymerase I Transcription Initiation
LOC101507754, LOC101497159, LOC101507815, LOC101490748, LOC101496606 -> Transcription initiation from RNA polymerase I promoter, and RNA polymerase I activity
LOC101511742, LOC101512220, LOC101490442, LOC105852308, LOC101493406 -> RNA polymerase III transcription regulator complex
LOC101503142, LOC101512153, LOC101499554, LOC101507370, LOC101515563, LOC101490397, LOC101508994, LOC101492332, LOC101515779, LOC101489759, LOC101495798, LOC101500455, LOC101488441, LOC101508470, LOC101489214, LOC101496126, LOC101497103, LOC101509753, LOC101492362, LOC101493477, LOC101507994, LOC101491640, LOC101488479, LOC101507570, LOC101496640, LOC101508547 -> Transcription elongation factor complex, and CTD phosphatase Fcp1
LOC101503142, LOC101499554, LOC101507370, LOC101515563, LOC101490397, LOC101515779, LOC101489759, LOC101500455, LOC101508470, LOC101496126, LOC101497103, LOC101492362, LOC101493477, LOC101507994, LOC101491640, LOC101488479, LOC101496640, LOC101508547 -> Transcription elongation factor complex, and TFIIS helical bundle-like domain
LOC101503142, LOC101499554, LOC101515563, LOC101490397, LOC101489759, LOC101500455, LOC101493477, LOC101507994, LOC101491640, LOC101488479, LOC101496640, LOC101508547 -> Transcription elongation factor complex
LOC101489759, LOC101493477, LOC101491640, LOC101488479, LOC101508547 -> Cdc73/Paf1 complex
LOC101506448, LOC101507536, LOC101499624, LOC101503348, LOC101496753, LOC101491240, LOC101499891, LOC101510162, LOC101489437, ARF13, LOC101503087, LOC101500870, LOC101508156, LOC101512124, LOC101512996, LOC101493904, LOC101490678, LOC101495518, LOC101508330, LOC101493507, LOC101489827, LOC105851097, LOC101502433, LOC101514628, LOC101491075, LOC101510824, LOC101507412 -> Mediator complex, and AMP-binding enzyme C-terminal domain
LOC101506448, LOC101507536, LOC101499624, LOC101496753, LOC101491240, LOC101499891, LOC101510162, ARF13, LOC101503087, LOC101500870, LOC101508156, LOC101512124, LOC101493904, LOC101490678, LOC101508330, LOC101493507, LOC105851097, LOC101502433, LOC101514628, LOC101491075, LOC101510824, LOC101507412 -> Mediator complex, and Regulation of meristem structural organization
LOC101507536, LOC101499624, LOC101496753, LOC101491240, LOC101499891, LOC101510162, ARF13, LOC101503087, LOC101500870, LOC101508156, LOC101493904, LOC101508330, LOC101493507, LOC101502433, LOC101514628, LOC101491075, LOC101510824 -> Mixed, incl. Core mediator complex, and Mediator complex, subunit Med10
LOC101507536, LOC101499624, LOC101496753, LOC101491240, LOC101503087, LOC101508156, LOC101493904, LOC101508330, LOC101493507, LOC101502433, LOC101514628, LOC101491075 -> Mixed, incl. Core mediator complex, and SMAD2/SMAD3:SMAD4 heterotrimer regulates transcription
LOC101507536, LOC101496753, LOC101493904, LOC101493507, LOC101502433 -> Core mediator complex
LOC101514212, LOC101505957, LOC101490023, LOC101495443, LOC101509084, LOC101494391, LOC101492707, LOC101498140, LOC101488386, LOC101492780, LOC101491293, LOC101513574, LOC101510486, HIS2A -> High mobility group protein HMGB, plant, and Mitochondrial transcription initiation
LOC101505957, LOC101490023, LOC101494391, LOC101492707, LOC101488386 -> Mitochondrial transcription initiation
LOC101514212, LOC101509084, LOC101498140, LOC101491293, LOC101510486, HIS2A -> High mobility group protein HMGB, plant, and PAZ domain
LOC101498647, LOC101488351, LOC101497998, LOC101496721, LOC101513145, LOC101499259, LOC101492668, LOC101503645, LOC101507367, LOC101507708, LOC101491717 -> Positive regulation of DNA-templated transcription, elongation, and CID domain
LOC101498647, LOC101496721, LOC101513145, LOC101499259, LOC101503645, LOC101507367 -> Nuclear cyclin-dependent protein kinase holoenzyme complex, and CID domain
LOC101507429, LOC101503010, LOC101509997, LOC101515382, LOC101489584, LOC101491110, LOC101491837, LOC101494356, LOC101501901, LOC101501485, LOC101489524, LOC101510269, LOC101497952, LOC101491573, LOC101494492, LOC101504931, LOC101515128, LOC101502985, LOC101515681, LOC101491694, LOC101506340, LOC101500796, LOC101490116, LOC101514205, LOC101512597, LOC101492611, LOC101514104, LOC101501878, LOC101495743, LOC101513571, LOC101515407, LOC101500618, LOC101495956, LOC101515090, LOC101496087, LOC101512932, LOC101495965, LOC101493823, LOC101513472, LOC101514406, LOC101511952, LOC101491968, LOC101498250, LOC101492204, LOC101509200, LOC101489018, LOC101508819, LOC113785399, LOC101505369, LOC101499494, LOC101501091, LOC101514517, LOC101514510, LOC113784497 -> Processing of Intronless Pre-mRNAs, and 5-3 exonuclease activity
LOC101507429, LOC101503010, LOC101509997, LOC101491110, LOC101491837, LOC101501901, LOC101501485, LOC101489524, LOC101497952, LOC101491573, LOC101494492, LOC101515128, LOC101515681, LOC101506340, LOC101500796, LOC101490116, LOC101514205, LOC101512597, LOC101514104, LOC101501878, LOC101495743, LOC101513571, LOC101515407, LOC101500618, LOC101495956, LOC101512932, LOC101493823, LOC101513472, LOC101514406, LOC101498250, LOC101492204, LOC101509200, LOC101489018, LOC101508819, LOC101505369, LOC101499494, LOC101501091, LOC101514517, LOC101514510, LOC113784497 -> Processing of Intronless Pre-mRNAs, and DNA repair metallo-beta-lactamase
LOC101507429, LOC101503010, LOC101509997, LOC101491837, LOC101501901, LOC101501485, LOC101489524, LOC101497952, LOC101491573, LOC101515681, LOC101506340, LOC101500796, LOC101490116, LOC101514205, LOC101512597, LOC101514104, LOC101501878, LOC101495743, LOC101513571, LOC101515407, LOC101495956, LOC101512932, LOC101493823, LOC101513472, LOC101514406, LOC101498250, LOC101492204, LOC101509200, LOC101489018, LOC101505369, LOC101499494, LOC101501091, LOC101514517, LOC101514510, LOC113784497 -> Processing of Intronless Pre-mRNAs, and DWNN domain
LOC101507429, LOC101503010, LOC101509997, LOC101491837, LOC101501901, LOC101501485, LOC101489524, LOC101497952, LOC101491573, LOC101506340, LOC101500796, LOC101514205, LOC101501878, LOC101495743, LOC101513571, LOC101515407, LOC101495956, LOC101512932, LOC101493823, LOC101513472, LOC101514406, LOC101498250, LOC101492204, LOC101509200, LOC101489018, LOC101505369, LOC101499494, LOC101501091, LOC101514517, LOC101514510 -> Processing of Intronless Pre-mRNAs, and DWNN domain
LOC101507429, LOC101491837, LOC101489524, LOC101491573, LOC101506340, LOC101500796, LOC101514205, LOC101501878, LOC101495743, LOC101512932, LOC101513472, LOC101489018, LOC101505369, LOC101499494, LOC101501091, LOC101514517, LOC101514510 -> Mixed, incl. mRNA cleavage and polyadenylation specificity factor complex, and DWNN domain
LOC101507429, LOC101491837, LOC101489524, LOC101491573, LOC101506340, LOC101500796, LOC101514205, LOC101495743, LOC101512932, LOC101505369, LOC101514517, LOC101514510 -> mRNA cleavage and polyadenylation specificity factor complex, and COMPASS component Swd2/WDR82
LOC101507429, LOC101491837, LOC101489524, LOC101514205, LOC101495743, LOC101512932, LOC101505369 -> mRNA cleavage and polyadenylation specificity factor complex, and COMPASS component Swd2/WDR82
LOC101503010, LOC101509997, LOC101501901, LOC101501485, LOC101497952, LOC101513571, LOC101515407, LOC101495956, LOC101493823, LOC101514406, LOC101498250, LOC101492204 -> Processing of Intronless Pre-mRNAs, and Nucleotide hydrolase
LOC101503010, LOC101509997, LOC101501901, LOC101495956, LOC101514406, LOC101498250, LOC101492204 -> Mixed, incl. Pcf11, CID domain, and Suppressor of forked
LOC101515382, LOC101489584, LOC101494356, LOC101510269, LOC101504931, LOC101502985, LOC101491694, LOC101492611, LOC101515090, LOC101496087, LOC101495965, LOC101511952, LOC101491968, LOC113785399 -> 5-3 exoribonuclease activity, and 7-methylguanosine mRNA capping
LOC101489584, LOC101494356, LOC101510269, LOC101502985, LOC101492611, LOC101491968 -> 5-3 exoribonuclease activity, and CID domain
LOC101504931, LOC101515090, LOC101496087, LOC101495965, LOC113785399 -> 7-methylguanosine mRNA capping
LOC101514613, LOC101514183, LOC101494212, LOC101493885, LOC101497796, LOC101492693, LOC101505283, LOC101490242, LOC101499759, LOC101501348, LOC101501983, LOC101495525, LOC101502210, LOC101493176, LOC101496512, LOC101488282, LOC101491434, LOC101509716, LOC101488963, LOC101494154, LOC101488857, LOC101503847, LOC101502019, LOC101488533, LOC101492100, LOC101496667, LOC101500354, LOC101500667, LOC101509097, LOC101505909, LOC101496576, LOC101489555, LOC101488907, LOC101489346, LOC101509779, LOC101509574, LOC101514534, LOC101502529, LOC101497271, LOC101500633, LOC101513033, LOC101497508, LOC101505536, LOC101493733, LOC101506862, LOC101503405, LOC101507040, LOC105852949, LOC101503953, LOC101501610 -> Mixed, incl. Aluminum-activated malate transporter, and SAGA-type complex
LOC101514613, LOC101514183, LOC101494212, LOC101493885, LOC101492693, LOC101505283, LOC101490242, LOC101499759, LOC101501348, LOC101501983, LOC101495525, LOC101502210, LOC101493176, LOC101496512, LOC101488282, LOC101491434, LOC101509716, LOC101488963, LOC101494154, LOC101488857, LOC101503847, LOC101502019, LOC101488533, LOC101492100, LOC101496667, LOC101500354, LOC101500667, LOC101509097, LOC101505909, LOC101496576, LOC101489555, LOC101488907, LOC101509779, LOC101514534, LOC101502529, LOC101500633, LOC101513033, LOC101505536, LOC101493733, LOC101506862, LOC101503405, LOC101507040, LOC105852949, LOC101503953, LOC101501610 -> Mixed, incl. Aluminum-activated malate transporter, and SAGA-type complex
LOC101514613, LOC101514183, LOC101494212, LOC101493885, LOC101492693, LOC101505283, LOC101499759, LOC101501348, LOC101501983, LOC101495525, LOC101502210, LOC101488282, LOC101509716, LOC101494154, LOC101503847, LOC101502019, LOC101488533, LOC101505909, LOC101496576, LOC101489555, LOC101488907, LOC101509779, LOC101514534, LOC101502529, LOC101500633, LOC101513033, LOC101505536, LOC101506862, LOC101507040, LOC105852949, LOC101501610 -> Mixed, incl. Aluminum-activated malate transporter, and SAGA-type complex
LOC101514613, LOC101494212, LOC101493885, LOC101492693, LOC101505283, LOC101501348, LOC101501983, LOC101495525, LOC101502210, LOC101488282, LOC101494154, LOC101503847, LOC101502019, LOC101505909, LOC101496576, LOC101489555, LOC101488907, LOC101509779, LOC101514534, LOC101502529, LOC101500633, LOC101513033, LOC101506862, LOC101507040, LOC105852949, LOC101501610 -> Mixed, incl. Aluminum-activated malate transporter, and SAGA-type complex
LOC101514613, LOC101494212, LOC101493885, LOC101505283, LOC101501348, LOC101495525, LOC101502210, LOC101488282, LOC101494154, LOC101503847, LOC101502019, LOC101505909, LOC101496576, LOC101489555, LOC101509779, LOC101514534, LOC101502529, LOC101500633, LOC101506862, LOC101507040, LOC101501610 -> Aluminum-activated malate transporter, and SAGA-type complex
LOC101514613, LOC101505283, LOC101502210, LOC101488282, LOC101494154, LOC101503847, LOC101502019, LOC101505909, LOC101496576, LOC101489555, LOC101509779, LOC101514534, LOC101502529, LOC101500633, LOC101506862, LOC101501610 -> SAGA-type complex, and Positive regulation of histone acetylation
LOC101497480, LOC101497146, LOC101504382, LOC101489209, LOC101514179, LOC101507989 -> Ribosomal protein S12e, and 60S acidic ribosomal protein P0
LOC101514613, LOC101505283, LOC101502210, LOC101502019, LOC101496576, LOC101489555, LOC101514534, LOC101502529, LOC101500633, LOC101506862, LOC101501610 -> Mixed, incl. Positive regulation of histone acetylation, and DUBm complex
LOC101502210, LOC101489555, LOC101502529, LOC101500633, LOC101506862, LOC101501610 -> Mixed, incl. DUBm complex, and Transcriptional adaptor 2
